# Photosynthesis > calvin cycle > ribulose-1,5-bisphosphat carboxylase/oxygenase (RuBisCo) activity > RuBisCo regulation > lysine N-methyltransferase (RbcMT)

Organism: Helianthus annuus
Source: MapMan bin assignment (PLAZA 5.0)

Genes assigned to this bin (1):
- HanXRQChr15g0476951

Identifier: 1.2.1.3.1
Parent bin: Photosynthesis > calvin cycle > ribulose-1,5-bisphosphat carboxylase/oxygenase (RuBisCo) activity > RuBisCo regulation
